RNA polymerase - Mycoplasmopsis bovis Hubei-1
KEGG pathway mbh03020
Organism: Mycoplasmopsis bovis Hubei-1 (Prokaryotes > Bacteria > Mycoplasmatota > Mycoplasmopsis)
The steps and any description are KEGG's general ones. This genome's genes are matched to them by orthology.
Class: Genetic Information Processing > Transcription

## Genes
- rpoA (MMB_0559): DNA-directed RNA polymerase subunit alpha [K03040; EC 2.7.7.6]
- rpoB (MMB_0656): DNA-directed RNA polymerase subunit beta [K03043; EC 2.7.7.6]
- rpoC (MMB_0655): DNA-directed RNA polymerase subunit beta' [K03046; EC 2.7.7.6]
